Path2Models BMID000000141266: Glycolysis / Gluconeogenesis
Organism: Candida glabrata (strain ATCC 2001 / CBS 138 / JCM 3761 / NBRC 0622 / NRRL Y-65)
40 reactions and 50 genes.
The model assigns no subsystems; reactions are grouped by the KEGG pathway of their KEGG reaction, so a group may be only a fragment of its pathway. Arrows are two-way because the pipeline did not curate directions.

- D-fructofuranose 1,6-bisphosphate(4-) ⇌ D-glyceraldehyde 3-phosphate + glycerone phosphate in the intracellular. D-fructose-1,6-bisphosphate D-glyceraldehyde-3-phosphate-lyase (glycerone-phosphate-forming) (EC 4.1.2.13), encoded by CAGL0L02497g.
- H(+) + NADH(2-) + 3-phosphonato-D-glyceroyl phosphate(4-) ⇌ D-glyceraldehyde 3-phosphate + NAD(+) + phosphate in the intracellular. D-glyceraldehyde-3-phosphate:NAD+ oxidoreductase (phosphorylating) (EC 1.2.1.12, 1.2.1.13, 1.2.1.59), encoded by CAGL0G09383g or CAGL0J00451g.
- glycerone phosphate ⇌ D-glyceraldehyde 3-phosphate in the intracellular. D-glyceraldehyde-3-phosphate aldose-ketose-isomerase (EC 5.3.1.1), encoded by CAGL0H08327g.
- H(+) + 3-phosphonato-D-glyceroyl phosphate(4-) + NADPH ⇌ NADP(+) + D-glyceraldehyde 3-phosphate + phosphate in the intracellular. D-glyceraldehyde-3-phosphate:NADP+ oxidoreductase (phosphorylating) (EC 1.2.1.13, 1.2.1.59), encoded by CAGL0G09383g or CAGL0J00451g.
- H2O + NADP(+) + acetaldehyde ⇌ 2 H(+) + acetate + NADPH in the intracellular. Acetaldehyde:NADP+ oxidoreductase (EC 1.2.1.3, 1.2.1.4, 1.2.1.5), encoded by CAGL0F07777g or CAGL0D06688g or CAGL0H05137g or CAGL0J03212g.
- H2O + acetaldehyde + NAD(+) ⇌ 2 H(+) + NADH(2-) + acetate in the intracellular. Acetaldehyde:NAD+ oxidoreductase (EC 1.17.1.4, 1.2.1.18, 1.2.1.19, 1.2.1.21, 1.2.1.22, 1.2.1.24, 1.2.1.28, 1.2.1.3, 1.2.1.31, 1.2.1.32, 1.2.1.36, 1.2.1.39, 1.2.1.41, 1.2.1.46, 1.2.1.47, 1.2.1.48, 1.2.1.5, 1.2.1.69, 1.2.1.8, 1.5.1.12), encoded by CAGL0D06688g or CAGL0H05137g or CAGL0J03212g or CAGL0F07777g.
- diphosphate(3-) + AMP + acetyl-CoA(4-) ⇌ CoA + acetate + ATP in the intracellular. Acetate:CoA ligase (AMP-forming) (EC 6.2.1.1), encoded by CAGL0B02717g or CAGL0L00649g.
- CoA + acetate + ATP ⇌ acetyl-CoA(4-) + ADP + phosphate in the intracellular. Acetate:CoA ligase (ADP-forming) (EC 6.2.1.13), encoded by CAGL0B02717g or CAGL0L00649g.
- dihydrolipoylprotein + acetyl-CoA(4-) ⇌ CoA + [Dihydrolipoyllysine-residue acetyltransferase] S-acetyldihydrolipoyllysine in the intracellular. acetyl-CoA:enzyme N6-(dihydrolipoyl)lysine S-acetyltransferase (EC 2.3.1.12), encoded by CAGL0J10186g or CAGL0F01947g or CAGL0K06831g or CAGL0L06842g or CAGL0L12078g or CAGL0M07920g.
- H(+) + [Dihydrolipoyllysine-residue acetyltransferase] S-acetyldihydrolipoyllysine + Thiamine diphosphate ⇌ 2-Hydroxyethyl-ThPP + Enzyme N6-(lipoyl)lysine in the intracellular. R03270 (EC 1.2.4.1), encoded by CAGL0K06831g or CAGL0L12078g or CAGL0F01947g or CAGL0J10186g or CAGL0L06842g or CAGL0M07920g.
- H(+) + acetaldehyde + Thiamine diphosphate ⇌ 2-Hydroxyethyl-ThPP in the intracellular. R00755 (EC 4.1.1.1), encoded by CAGL0L06842g or CAGL0M07920g.
- H(+) + H(+) + pyruvate + Thiamine diphosphate ⇌ CO(2) + 2-Hydroxyethyl-ThPP in the intracellular. pyruvate:thiamin diphosphate acetaldehydetransferase (decarboxylating) (EC 1.2.4.1, 2.2.1.6, 4.1.1.1), encoded by CAGL0L06842g or CAGL0M07920g or CAGL0K06831g or CAGL0L12078g or CAGL0H03905g or CAGL0K03465g or CAGL0F01947g or CAGL0J10186g.
- CO(2) + ADP + phosphoenolpyruvate ⇌ ATP + oxaloacetate in the intracellular. ATP:oxaloacetate carboxy-lyase (transphosphorylating;phosphoenolpyruvate-forming) (EC 4.1.1.49), encoded by CAGL0H06633g.
- H(+) + oxaloacetate + GTP ⇌ CO(2) + GDP(2-) + phosphoenolpyruvate in the intracellular. GTP:oxaloacetate carboxy-lyase (adding GTP;phosphoenolpyruvate-forming) (EC 4.1.1.32), encoded by CAGL0H06633g.
- H(+) + CO(2) + reduced ferredoxin + acetyl-CoA(4-) ⇌ CoA + oxidized ferredoxin + pyruvate in the intracellular. pyruvate:ferredoxin 2-oxidoreductase (CoA-acetylating) (EC 1.2.7.-, 1.2.7.1), encoded by CAGL0F01947g or CAGL0J10186g or CAGL0K06831g or CAGL0L12078g.
- pyruvate + ATP ⇌ H(+) + ADP + phosphoenolpyruvate in the intracellular. ATP:pyruvate 2-O-phosphotransferase (EC 2.7.1.40), encoded by CAGL0E05610g or CAGL0M12034g or CAGL0M13277g.
- H2O + phosphoenolpyruvate ⇌ 2-phospho-D-glycerate in the intracellular. 2-phospho-D-glycerate hydro-lyase (phosphoenolpyruvate-forming) (EC 4.2.1.11), encoded by CAGL0F08261g or CAGL0I02486g.
- 3-phospho-D-glycerate ⇌ 2-phospho-D-glycerate in the intracellular. 2-Phospho-D-glycerate 2,3-phosphomutase (EC 5.4.2.1, 5.4.2.4), encoded by CAGL0E06358g or CAGL0K01705g or CAGL0L03311g or CAGL0L11088g.
- H(+) + CO(2) + phosphoenolpyruvate + IDP ⇌ ITP(3-) + oxaloacetate in the intracellular. ITP:oxaloacetate carboxy-lyase (adding ITP; phosphoenolpyruvate-forming) (EC 4.1.1.32, 4.1.1.49), encoded by CAGL0H06633g.
- H(+) + NADH(2-) + pyruvate ⇌ (S)-lactate + NAD(+) in the intracellular. (S)-Lactate:NAD+ oxidoreductase (EC 1.1.1.27), encoded by CAGL0K10736g.
- H(+) + NADH(2-) + acetaldehyde ⇌ ethanol + NAD(+) in the intracellular. ethanol:NAD+ oxidoreductase (EC 1.1.1.1, 1.1.1.6, 1.1.1.71, 1.1.1.78), encoded by CAGL0I07843g or CAGL0J01441g or CAGL0L01111g or CAGL0H06853g or CAGL0M14047g.
- H(+) + NADPH + acetaldehyde ⇌ ethanol + NADP(+) in the intracellular. Ethanol:NADP+ oxidoreductase (EC 1.1.1.1, 1.1.1.184, 1.1.1.191, 1.1.1.2, 1.1.1.21, 1.1.1.215, 1.1.1.263, 1.1.1.265, 1.1.1.283, 1.1.1.71, 1.1.1.72, 1.1.1.79, 1.1.1.91), encoded by CAGL0H06853g or CAGL0M14047g or CAGL0I07843g or CAGL0J01441g or CAGL0L01111g.
- 2 H(+) + 2 ferrocytochrome c + acetaldehyde ⇌ 2 ferricytochrome c + ethanol in the intracellular. ethanol:cytochrome c oxidoreductase (EC 1.1.2.8), encoded by CAGL0H06853g or CAGL0I07843g or CAGL0J01441g or CAGL0L01111g or CAGL0M14047g.
- 2 H(+) + 2 a reduced cytochrome cL + acetaldehyde ⇌ ethanol + 2 Cytochrome cL in the intracellular. ethanol:cytochrome c oxidoreductase (EC 1.1.2.7), encoded by CAGL0H06853g or CAGL0I07843g or CAGL0J01441g or CAGL0L01111g or CAGL0M14047g.
- H(+) + NADH(2-) + Enzyme N6-(lipoyl)lysine ⇌ dihydrolipoylprotein + NAD(+) in the intracellular. enzyme N6-(dihydrolipoyl)lysine:NAD+ oxidoreductase (EC 1.8.1.4), encoded by CAGL0F01947g or CAGL0E01287g or CAGL0G08712g or CAGL0J10186g or CAGL0K06831g or CAGL0L06842g or CAGL0L12078g or CAGL0M07920g.
- H(+) + D-fructofuranose 1,6-bisphosphate(4-) + ADP ⇌ ATP + beta-D-fructofuranose 6-phosphate(2-) in the intracellular. ATP:D-fructose-6-phosphate 1-phosphotransferase (EC 2.7.1.11), encoded by CAGL0F08041g or CAGL0I05698g or CAGL0L10758g or CAGL0H04939g or CAGL0I04048g.
- H2O + D-fructofuranose 1,6-bisphosphate(4-) ⇌ beta-D-fructofuranose 6-phosphate(2-) + phosphate in the intracellular. D-Fructose-1,6-bisphosphate 1-phosphohydrolase (EC 3.1.3.11), encoded by CAGL0H04939g or CAGL0I04048g or CAGL0F08041g or CAGL0I05698g or CAGL0L10758g.
- beta-D-fructofuranose 6-phosphate(2-) ⇌ alpha-D-glucose 6-phosphate(2-) in the intracellular. alpha-D-Glucose 6-phosphate ketol-isomerase (EC 5.3.1.9), encoded by CAGL0H05445g.
- alpha-D-glucose 6-phosphate(2-) ⇌ alpha-D-glucose 1-phosphate(2-) in the intracellular. alpha-D-Glucose 1-phosphate 1,6-phosphomutase (EC 5.4.2.10, 5.4.2.2, 5.4.2.5, 5.4.2.6, 5.4.2.8), encoded by CAGL0K03421g or CAGL0K07480g or CAGL0M02981g.
- alpha-D-glucose 6-phosphate(2-) ⇌ beta-D-glucose 6-phosphate(2-) in the intracellular. alpha-D-Glucose 6-phosphate ketol-isomerase (EC 5.1.3.15, 5.3.1.9), encoded by CAGL0H05445g or CAGL0K03289g.
- beta-D-fructofuranose 6-phosphate(2-) ⇌ beta-D-glucose 6-phosphate(2-) in the intracellular. D-glucose-6-phosphate aldose-ketose-isomerase (EC 5.3.1.9), encoded by CAGL0H05445g.
- H(+) + beta-D-glucose 6-phosphate(2-) + ADP ⇌ beta-D-glucose + ATP in the intracellular. ATP:beta-D-glucose 6-phosphotransferase (EC 2.7.1.1, 2.7.1.2), encoded by CAGL0A04829g or CAGL0F00605g or CAGL0H07579g.
- beta-D-glucose + an oligophosphate ⇌ an oligophosphate + beta-D-glucose 6-phosphate(2-) in the intracellular. Polyphosphate:D-glucose 6-phosphotransferase (EC 2.7.1.63), encoded by CAGL0A04829g or CAGL0F00605g or CAGL0H07579g.
- an oligophosphate + alpha-D-glucose ⇌ an oligophosphate + alpha-D-glucose 6-phosphate(2-) in the intracellular. Polyphosphate:D-glucose 6-phosphotransferase (EC 2.7.1.63), encoded by CAGL0A04829g or CAGL0F00605g or CAGL0H07579g.
- H(+) + alpha-D-glucose 6-phosphate(2-) + ADP ⇌ ATP + alpha-D-glucose in the intracellular. ATP:alpha-D-glucose 6-phosphotransferase (EC 2.7.1.1, 2.7.1.2), encoded by CAGL0A04829g or CAGL0F00605g or CAGL0H07579g.
- H2O + alpha-D-glucose 6-phosphate(2-) ⇌ phosphate + alpha-D-glucose in the intracellular. alpha-D-Glucose 6-phosphate phosphohydrolase (EC 3.1.3.9), encoded by CAGL0A04829g or CAGL0F00605g or CAGL0H07579g.
- H(+) + AMP + alpha-D-glucose 6-phosphate(2-) ⇌ ADP + alpha-D-glucose in the intracellular. ADP:D-glucose 6-phosphotransferase (EC 2.7.1.147), encoded by CAGL0A04829g or CAGL0F00605g or CAGL0H07579g.
- H(+) + AMP + beta-D-glucose 6-phosphate(2-) ⇌ beta-D-glucose + ADP in the intracellular. ADP:D-glucose 6-phosphotransferase (EC 2.7.1.147), encoded by CAGL0A04829g or CAGL0F00605g or CAGL0H07579g.
- H(+) + AMP + D-fructofuranose 1,6-bisphosphate(4-) ⇌ ADP + beta-D-fructofuranose 6-phosphate(2-) in the intracellular. ADP:D-fructose-6-phosphate 1-phosphotransferase (EC 2.7.1.146), encoded by CAGL0F08041g or CAGL0H04939g or CAGL0I04048g or CAGL0I05698g or CAGL0L10758g.
- 3-phosphonato-D-glyceroyl phosphate(4-) + ADP ⇌ 3-phospho-D-glycerate + ATP in the intracellular. ATP:3-phospho-D-glycerate 1-phosphotransferase (EC 2.7.2.3), encoded by CAGL0L07722g.